# NEURODEVELOPMENTAL DISORDER WITH MICROCEPHALY, SEIZURES, AND NEONATAL CHOLESTASIS

Organism: Mus musculus
Source: Rat Genome Database disease ontology annotations
Evidence codes: ISO sequence orthology

This disease is an autosomal recessive disorder characterized by severely impaired global development apparent from infancy, progressive microcephaly, and neonatal cholestasis. Affected individuals show feeding difficulties, failure to thrive, hypotonia, seizures, hyperkinetic movements, irritability, and poor eye contact or vision, and achieve almost no motor or cognitive developmental milestones. Brain imaging demonstrates agenesis or hypoplasia of the corpus callosum.

Genes annotated directly (1):
- Vps50 (VPS50 EARP/GARPII complex subunit): ISO from OMIM; ISO from ClinVar PMID:25741868

Identifier: DOID:9000387
Synonyms: NEDMSC
Parent terms: is a microcephaly; is a cholestasis; is a epilepsy; is a Neurodevelopmental Disorders
